CoA synthesis in Lactobacillus sanfranciscensis DSM 20451
Subsystem of AGORA2 Lactobacillus sanfranciscensis DSM 20451, a genome-scale metabolic model of Lactobacillus sanfranciscensis DSM 20451, version 2.01. It holds 7 reactions and 4 genes.
Reactions are grouped by the subsystem they have in other AGORA2 strains.

1. acyl-carrier protein synthase (ACPS1), EC 2.7.8.7
   apoprotein + CoA => acyl carrier protein + H+ + adenosine 3,5-bismonophosphate(4-)  (cytoplasm)

2. Pantothenate Kinase (PNTK), EC 2.7.1.33
   ATP + (R)-Pantothenate => D-4-Phosphopantothenate + ADP + H+  (cytoplasm)
   Genes: FD36_RS01855

3. Phosphopantothenate-Cysteine Ligase (PPNCL3), EC 6.3.2.-, 6.3.2.5
   D-4-Phosphopantothenate + ATP + L-cysteine => N-((R)-4-Phosphopantothenoyl)-L-cysteine + AMP + H+ + Diphosphate  (cytoplasm)
   Genes: FD36_RS01025

4. Phosphopantothenoylcysteine Decarboxylase (PPCDC), EC 4.1.1.36
   N-((R)-4-Phosphopantothenoyl)-L-cysteine + H+ => CO2 + Pantetheine 4-phosphate  (cytoplasm)
   Genes: FD36_RS01025 and FD36_RS01025

5. Phosphopantetheine Adenylyltransferase (Ec 2.7.7.3) (PTPAT)
   ATP + H+ + Pantetheine 4-phosphate => Dephospho-CoA + Diphosphate  (cytoplasm)
   Genes: FD36_RS00550

6. Dephospho Coenzyme A Kinase (DPCOAK), EC 2.7.1.24
   ATP + Dephospho-CoA => ADP + CoA + H+  (cytoplasm)
   Genes: FD36_RS01280

7. (R)-4-Phosphopantothenate:L-Cysteine Ligase Ec:6.3.2.5 (r0671)
   D-4-Phosphopantothenate + CTP + L-cysteine => N-((R)-4-Phosphopantothenoyl)-L-cysteine + CMP + H+ + Diphosphate  (cytoplasm)
   Genes: FD36_RS01025